A KEGG organism pathway
Organism: Methylacidiphilum kamchatkense (Prokaryotes > Bacteria > Verrucomicrobiota > Methylacidiphilum)
The steps and any description are KEGG's general ones. This genome's genes are matched to them by orthology.

## Reaction sequence 1
1. Phosphatidate => CDP-diacylglycerol. CTP + Phosphatidate <=> Diphosphate + CDP-diacylglycerol (R01799, EC 2.7.7.41). Catalysed by phosphatidate cytidylyltransferase: kam1_12.
2. CDP-diacylglycerol => Phosphatidylserine. CDP-diacylglycerol + L-Serine <=> CMP + Phosphatidylserine (R01800, EC 2.7.8.8). Catalysed by CDP-diacylglycerol---serine O-phosphatidyltransferase: pssA (kam1_14).
3. Phosphatidylserine => Phosphatidylethanolamine. Phosphatidylserine <=> Phosphatidylethanolamine + CO2 (R02055, EC 4.1.1.65). Catalysed by phosphatidylserine decarboxylase: kam1_13.

## Further reactions
* sn-Glycerol 3-phosphate <=> Glycerone phosphate. sn-Glycerol 3-phosphate + NAD+ <=> Glycerone phosphate + NADH + H+ (R00842, EC 1.1.1.94). Catalysed by glycerol-3-phosphate dehydrogenase (NAD(P)+): kam1_1960.
* 1-Acyl-sn-glycerol 3-phosphate => Phosphatidate. Phosphatidate + CoA <=> 1-Acyl-sn-glycerol 3-phosphate + Acyl-CoA (R02241, EC 2.3.1.51). Catalysed by 1-acyl-sn-glycerol-3-phosphate acyltransferase: kam1_1065, kam1_1601.
* sn-Glycerol 3-phosphate <=> Glycerone phosphate. sn-Glycerol 3-phosphate + NADP+ <=> Glycerone phosphate + NADPH + H+ (R00844, EC 1.1.1.94). Catalysed by glycerol-3-phosphate dehydrogenase (NAD(P)+): kam1_1960.
* sn-Glycerol 3-phosphate => 1-Acyl-sn-glycerol 3-phosphate. Acyl phosphate + sn-Glycerol 3-phosphate <=> 1-Acyl-sn-glycerol 3-phosphate + Orthophosphate (R12241, EC 2.3.1.275). Catalysed by acyl phosphate:glycerol-3-phosphate acyltransferase: kam1_1959.
* 2-Acyl-sn-glycero-3-phosphoethanolamine => Phosphatidylethanolamine. Acyl-[acyl-carrier protein] + 2-Acyl-sn-glycero-3-phosphoethanolamine <=> Acyl-carrier protein + Phosphatidylethanolamine (R04864, EC 2.3.1.40). Catalysed by acyl-[acyl-carrier-protein]-phospholipid O-acyltransferase / long-chain-fatty-acid--[acyl-carrier-protein] ligase: kam1_1773.
* CDP-diacylglycerol => Phosphatidylglycerophosphate. CDP-diacylglycerol + sn-Glycerol 3-phosphate <=> CMP + Phosphatidylglycerophosphate (R01801, EC 2.7.8.5). Catalysed by CDP-diacylglycerol---glycerol-3-phosphate 3-phosphatidyltransferase: kam1_2029.
* CDP-diacylglycerol + Phosphatidylglycerol => Cardiolipin. Phosphatidylglycerol + CDP-diacylglycerol <=> Cardiolipin + CMP (R02030, EC 2.7.8.41). Catalysed by cardiolipin synthase (CMP-forming): kam1_1965.

Name of this pathway: Glycerophospholipid metabolism - Methylacidiphilum kamchatkense
KEGG pathway mkc00564
Class: Metabolism > Lipid metabolism

## Modules complete in this genome
* Phosphatidylethanolamine (PE) biosynthesis, PA => PS => PE (M00093)
